Tricarboxylic acid cycle in Acanthocheilonema viteae

Class: Carbohydrate metabolism. Proteins placed by automatic annotation (unreviewed entries).

Sub-pathway: isocitrate from oxaloacetate
Step 1 of 2: citrate synthase (unknown stereospecificity) (EC 2.3.3.16); citrate (Si)-synthase (EC 2.3.3.1). Genes: NAV_LOCUS4277 (A0A498SEN1)
  oxaloacetate + acetyl-CoA + H2O = citrate + CoA + H(+) [RHEA:16845]
Step 2 of 2: aconitate hydratase (EC 4.2.1.3). Genes: NAV_LOCUS7747 (A0A498SKX9)
  citrate = D-threo-isocitrate [RHEA:10336]

Sub-pathway: succinate from succinyl-CoA (ligase route)
Step 1 of 1: succinate--CoA ligase (ADP-forming) (EC 6.2.1.5); succinate--CoA ligase (GDP-forming) (EC 6.2.1.4). Genes: NAV_LOCUS7019 (A0A498SMB9), NAV_LOCUS6992 (A0A498SQL3)
  succinate + ATP + CoA = succinyl-CoA + ADP + phosphate [RHEA:17661]
  GTP + succinate + CoA = succinyl-CoA + GDP + phosphate [RHEA:22120]

Sub-pathway: fumarate from succinate (eukaryal route)
Step 1 of 1: succinate dehydrogenase (EC 1.3.5.1). Genes: NAV_LOCUS351 (A0A498RXM2), NAV_LOCUS5715 (A0A498SNY1)
  a quinone + succinate = fumarate + a quinol [RHEA:40523]

Not placed at a step:
Other members. Genes: NAV_LOCUS798 (A0A498RYR9), NAV_LOCUS5716 (A0A498SLS4)
